A KEGG organism pathway
Organism: Desmodus rotundus (common vampire bat) (Eukaryotes > Animals > Mammals > Chiroptera)
Projected from a reference pathway through KEGG orthologs, so not all of it need apply to this organism.

## Interactions and regulation (reference wiring, genes placed by orthology)
  Key: -> activation, -| inhibition, => induced expression, =| repressed expression, --- binding, -+- dissociation, ..> indirect effect, -/- lost interaction, ... state change.
  CACNA1G/CACNA1I is linked to TRPC1/TRPC4/TRPC5 (relation type not given)
  GABBR1/GABBR2 is linked to KCNJ11 group (KCNJ11, KCNJ3, KCNJ6, KCNJ9, KCNJ5, 112322196 [KCNJ3]) (relation type not given)
  Estradiol-17beta is linked to KISS1 (relation type not given)
  KISS1 is linked to KISS1R (relation type not given)
  KISS1R is linked to GNA11/112300359 [GNAQ], PIK3R2 group (PIK3R2, PIK3R3, PIK3R1, PIK3CD, PIK3CA, PIK3CB) and ARRB2/ARRB1 (relation type not given)
  GNA11/112300359 [GNAQ] is linked to PLCB4 group (PLCB4, PLCB1, PLCB2, PLCB3) (relation type not given)
  PLCB4 group is linked to Diacylglycerol and D-myo-Inositol 1,4,5-trisphosphate (relation type not given)
  Diacylglycerol is linked to PRKCA/PRKCB/PRKCG, TRPC1/TRPC4/TRPC5 and KCNJ11 group (relation type not given)
  PRKCA/PRKCB/PRKCG is linked to HRAS group (HRAS, KRAS, NRAS, 112304041 [KRAS]) and KCNN1 group (KCNN1, KCNN2, KCNN3, KCNN4) (relation type not given)
  HRAS group is linked to RAF1 (relation type not given)
  RAF1 is linked to MAP2K1/MAP2K2 (relation type not given)
  MAP2K1/MAP2K2 is linked to MAPK1/MAPK3 (relation type not given)
  MAPK1/MAPK3 is linked to GNRH1 (relation type not given)
  D-myo-Inositol 1,4,5-trisphosphate is linked to ITPR1/ITPR2/ITPR3 (relation type not given)
  ITPR1/ITPR2/ITPR3 is linked to Calcium cation (relation type not given)
  Calcium cation is linked to PRKCA/PRKCB/PRKCG (relation type not given)
  ARRB2/ARRB1 is linked to MAPK1/MAPK3 (relation type not given)
  PIK3R2 group is linked to AKT1/AKT3/AKT2 (relation type not given)
  AKT1/AKT3/AKT2 is linked to GNRH1 (relation type not given)
  Testosterone is linked to KISS1 (relation type not given)
  Estradiol-17beta is linked to ESR2 and GPER1 (relation type not given)
  ESR2 is linked to CACNA1G and CACNA1I (relation type not given)

## Genes
  PIK3CD (112299448): phosphatidylinositol 4,5-bisphosphate 3-kinase catalytic subunit delta isoform [K00922; EC 2.7.1.153]
  PIK3CA (112307667): phosphatidylinositol 4,5-bisphosphate 3-kinase catalytic subunit alpha isoform [K00922; EC 2.7.1.153]
  PIK3CB (112310002): phosphatidylinositol 4,5-bisphosphate 3-kinase catalytic subunit beta isoform isoform X1 [K00922; EC 2.7.1.153]
  PIK3R2 (112305224): phosphatidylinositol 3-kinase regulatory subunit beta [K02649]
  PIK3R3 (112314466): phosphoinositide-3-kinase regulatory subunit alpha/beta/delta [K02649]
  PIK3R1 (112321016): phosphatidylinositol 3-kinase regulatory subunit alpha isoform X1 [K02649]
  PRKCA (112316515): protein kinase C alpha type [K02677; EC 2.7.11.13]
  HRAS (112317099): GTPase HRas isoform X1 [K02833]
  GPER1 (112319452): G-protein coupled estrogen receptor 1 [K04246]
  RAF1 (112301126): RAF proto-oncogene serine/threonine-protein kinase isoform X1 [K04366; EC 2.7.11.1]
  MAP2K1 (112311345): dual specificity mitogen-activated protein kinase kinase 1 [K04368; EC 2.7.12.2]
  MAP2K2 (112312483): dual specificity mitogen-activated protein kinase kinase 2 [K04369; EC 2.7.12.2]
  MAPK1 (112301746): mitogen-activated protein kinase 1 [K04371; EC 2.7.11.24]
  MAPK3 (112304801): mitogen-activated protein kinase 3 [K04371; EC 2.7.11.24]
  ARRB2 (112308595): beta-arrestin-2 isoform X1 [K04439]
  ARRB1 (112315831): beta-arrestin-1 [K04439]
  AKT1 (112311458): RAC-alpha serine/threonine-protein kinase isoform X1 [K04456; EC 2.7.11.1]
  AKT3 (112318919): RAC-gamma serine/threonine-protein kinase [K04456; EC 2.7.11.1]
  AKT2 (112320130): RAC-beta serine/threonine-protein kinase [K04456; EC 2.7.11.1]
  GABBR1 (112302115): gamma-aminobutyric acid type B receptor subunit 1 isoform X1 [K04615]
  GABBR2 (112304374): gamma-aminobutyric acid type B receptor subunit 2 [K04615]
  112300359: guanine nucleotide-binding protein G(q) subunit alpha [K04634]
  GNA11 (112312418): guanine nucleotide-binding protein subunit alpha-11 [K04635]
  CACNA1C (112309331): voltage-dependent L-type calcium channel subunit alpha-1C isoform X1 [K04850]
  CACNA1D (112301160): voltage-dependent L-type calcium channel subunit alpha-1D isoform X1 [K04851]
  CACNA1F (112322357): voltage-dependent L-type calcium channel subunit alpha-1F [K04853]
  CACNA1G (112316206): voltage-dependent T-type calcium channel subunit alpha-1G isoform X1 [K04854]
  CACNA1I (112322024): voltage-dependent T-type calcium channel subunit alpha-1I [K04856]
  CACNA1S (112318756): voltage-dependent L-type calcium channel subunit alpha-1S [K04857]
  KCNN1 (112305206): potassium intermediate/small conductance calcium-activated channel subfamily N member 1 [K04942]
  KCNN2 (112307200): small conductance calcium-activated potassium channel protein 2 isoform X1 [K04943]
  KCNN3 (112314312): potassium intermediate/small conductance calcium-activated channel subfamily N member 3 [K04944]
  KCNN4 (112312881): intermediate conductance calcium-activated potassium channel protein 4 [K04945]
  HCN1 (112315284): hyperpolarization activated cyclic nucleotide-gated potassium channel 1 [K04954]
  HCN2 (112312292): potassium/sodium hyperpolarization-activated cyclic nucleotide-gated channel 2 [K04955]
  HCN3 (112314405): hyperpolarization activated cyclic nucleotide-gated potassium channel 3 [K04956]
  ITPR1 (112309625): inositol 1,4,5-trisphosphate receptor type 1 [K04958]
  ITPR2 (112318382): LOW QUALITY PROTEIN: inositol 1,4,5-trisphosphate receptor type 2 [K04959]
  ITPR3 (112302101): inositol 1,4,5-trisphosphate receptor type 3 [K04960]
  TRPC1 (112300993): short transient receptor potential channel 1 [K04964]
  TRPC4 (112310558): transient receptor potential cation channel subfamily C member 4 [K04967]
  TRPC5 (112303544): short transient receptor potential channel 5 [K04968]
  112322196: G protein-activated inward rectifier potassium channel 1-like [K04997]
  KCNJ3 (112322197): G protein-activated inward rectifier potassium channel 1 [K04997]
  KCNJ5 (112301883): G protein-activated inward rectifier potassium channel 4 [K04999]
  KCNJ6 (112308814): G protein-activated inward rectifier potassium channel 2 [K05000]
  KCNJ9 (112317723): G protein-activated inward rectifier potassium channel 3 [K05002]
  KCNJ11 (112303443): ATP-sensitive inward rectifier potassium channel 11 [K05004]
  GNRH1 (112305202): progonadoliberin-1 [K05252]
  PLCB4 (112304122): 1-phosphatidylinositol 4,5-bisphosphate phosphodiesterase beta-4 isoform X1 [K05858; EC 3.1.4.11]
  PLCB1 (112304255): 1-phosphatidylinositol 4,5-bisphosphate phosphodiesterase beta-1 isoform X1 [K05858; EC 3.1.4.11]
  PLCB2 (112311437): 1-phosphatidylinositol 4,5-bisphosphate phosphodiesterase beta-2 isoform X1 [K05858; EC 3.1.4.11]
  PLCB3 (112317151): 1-phosphatidylinositol 4,5-bisphosphate phosphodiesterase beta-3 [K05858; EC 3.1.4.11]
  SPP1 (112317813): osteopontin [K06250]
  112304041: GTPase KRas [K07827]
  KRAS (112318275): LOW QUALITY PROTEIN: GTPase KRas [K07827]
  NRAS (112313707): GTPase NRas [K07828]
  KISS1R (112312286): LOW QUALITY PROTEIN: kiSS-1 receptor [K08374]
  LHB (112310212): lutropin subunit beta [K08521]
  CGA (112297422): glycoprotein hormones alpha chain [K08522]
  ESR2 (112311780): estrogen receptor beta [K08551]
  PRKCB (112304830): protein kinase C beta type [K19662; EC 2.7.11.13]
  PRKCG (112321262): protein kinase C gamma type [K19663; EC 2.7.11.13]
  KISS1 (112315875): metastasis-suppressor KiSS-1 [K23140]

This pathway is GnRH secretion - Desmodus rotundus (common vampire bat).
KEGG pathway dro04929
Class: Organismal Systems > Endocrine system

Hypothalamic gonadotropin-releasing hormone (GnRH) neurons are key regulators of reproduction. They release GnRH into the portal circulation. In turn, GnRH stimulates the pituitary gland to secrete follicle-stimulating hormone and luteinizing hormone (LH) to regulate gonadal functions. Gonadal steroids provide feedback to regulate GnRH release. GnRH neurons express the kisspeptin receptor, GPR 54, and kisspeptins potently stimulate the release of GnRH by depolarising and inducing sustained action potential firing in GnRH neurons. It is also demonstrated that Kisspeptin-GPR54 system positively regulates the GnRH expression  with a time course consistent with activation of Akt and MAP kinase signaling pathways.
